One subsystem of EMBL GEMs Mycoplasma iowae 695, a genome-scale metabolic model of Mycoplasma iowae 695: 4 reactions and 4 genes.
The model file names no subsystems; reactions are grouped by the subsystem or pathway that their identifiers have in BiGG, VMH, KEGG or MetaCyc, so a group may be only a fragment of its pathway.

- ATP [cytosol] + H2O [cytosol] + Potassium [periplasm] → ADP [cytosol] + H+ [cytosol] + Potassium [cytosol] + Phosphate [cytosol]. Potassium ABC transporter (periplasm) (EC 3.6.3.12), encoded by kdpA [WP_004025024_1] and WP_004025025.1 and EXC57_RS04935 [WP_004025026_1].
- 2 H+ [cytosol] + Magnesium [periplasm] ⇌ Magnesium [cytosol] + 2 H+ [periplasm]. Magnesium (Mg+2) transport in/out via proton antiport (periplasm), no gene assigned.
- ATP [cytosol] + H2O [cytosol] + Magnesium [periplasm] → ADP [cytosol] + H+ [cytosol] + Magnesium [cytosol] + Phosphate [cytosol]. Magnesium (Mg+2) ABC transporter (ubtake, periplasm) (EC 3.6.3.2), encoded by WP_004025099.1.
- Ammonium [periplasm] ⇌ Ammonium [cytosol]. Ammonia reversible transport (periplasm), spontaneous (no gene).

Genes: kdpA, WP_004025025.1, EXC57_RS04935, WP_004025099.1

Subsystem: Inorganic Ion Transport and Metabolism